Putative Transporters in Pseudarthrobacter chlorophenolicus A6
Subsystem of EMBL GEMs Pseudarthrobacter chlorophenolicus A6, a genome-scale metabolic model of Pseudarthrobacter chlorophenolicus A6. It holds 3 reactions and 1 gene.
The model file names no subsystems; reactions are grouped by the subsystem or pathway that their identifiers have in BiGG, VMH, KEGG or MetaCyc, so a group may be only a fragment of its pathway.

- D-Glucarate [extracellular space] + H+ [extracellular space] ⇌ D-Glucarate [cytosol] + H+ [cytosol]. D-glucarate transport via proton symport, reversible, no gene assigned.
- 3-hydroxycinnamic acid [extracellular space] + H+ [extracellular space] ⇌ 3-hydroxycinnamic acid [cytosol] + H+ [cytosol]. 3-hydroxycinnamic acid transport via proton symport, reversible, encoded by WP_015935517.1.
- 3-(3-hydroxy-phenyl)propionate [extracellular space] + H+ [extracellular space] ⇌ 3-(3-hydroxy-phenyl)propionate [cytosol] + H+ [cytosol]. 3-(3-hydroxyphenyl)propionate transport via proton symport, reversible, encoded by WP_015935517.1.